Organism: Telluria aromaticivorans. Proteins placed by automatic annotation (unreviewed entries).

Sub-pathway: UDP-N-acetyl-alpha-D-glucosamine from N-acetyl-alpha-D-glucosamine 1-phosphate
Step 1 of 1: UDP-N-acetylglucosamine diphosphorylase (EC 2.7.7.23); glucosamine-1-phosphate N-acetyltransferase (EC 2.3.1.157). Genes: glmU (HGB41_18595, A0A7Y2K1N1)
  N-acetyl-alpha-D-glucosamine 1-phosphate + UTP + H(+) = UDP-N-acetyl-alpha-D-glucosamine + diphosphate [RHEA:13509]
  alpha-D-glucosamine 1-phosphate + acetyl-CoA = N-acetyl-alpha-D-glucosamine 1-phosphate + CoA + H(+) [RHEA:13725]

Pathway: UDP-N-acetyl-alpha-D-glucosamine biosynthesis (nucleotide-sugar biosynthesis) in Telluria aromaticivorans.
